Pathway: beta-Lactam resistance - Phycicoccus sp. HDW14
KEGG pathway phw01501
Organism: Phycicoccus sp. HDW14 (Prokaryotes > Bacteria > Actinomycetota > Phycicoccus)
Genes are placed on KEGG's reference pathway by orthology. The organism may not use every step.
Class: Human Diseases > Drug resistance: antimicrobial

Interactions and regulation (reference wiring, genes placed by orthology)
  Key: -> activation, -| inhibition, => induced expression, =| repressed expression, --- binding, -+- dissociation, ..> indirect effect, -/- lost interaction, ... state change.
  beta-Lactam antibiotics -| G7075_09090 [mrdA]; G7075_04900 [ftsI]
  beta-Lactam antibiotics -> G7075_02360 [oppA] group (G7075_02360 [oppA], G7075_02365 [oppB], G7075_02375 [oppD], G7075_02380 [oppF]) (indirect effect)
  beta-Lactam antibiotics -> G7075_15485 [blaR1]
  G7075_15485 [blaR1] -| G7075_15480 [blaI]
  G7075_02360 [oppA] group -> G7075_00625 [nagZ]/G7075_11795 [nagZ]/G7075_18875 [nagZ] (indirect effect)
  G7075_00625 [nagZ]/G7075_11795 [nagZ]/G7075_18875 [nagZ] -| G7075_15480 [blaI] (indirect effect)

Genes
  G7075_00625: glycoside hydrolase [K01207; EC 3.2.1.52]
  G7075_11795: glycoside hydrolase family 3 protein [K01207; EC 3.2.1.52]
  G7075_18875: glycoside hydrolase family 3 protein [K01207; EC 3.2.1.52]
  G7075_02360: ABC transporter substrate-binding protein [K15580]
  G7075_02365: ABC transporter permease [K15581]
  G7075_02375: ABC transporter ATP-binding protein [K15583]
  G7075_02380: dipeptide ABC transporter ATP-binding protein [K10823]
  G7075_15485: M56 family metallopeptidase [K02172]
  G7075_15480: BlaI/MecI/CopY family transcriptional regulator [K02171]
  G7075_09090: penicillin-binding protein [K05515; EC 3.4.16.4]
  G7075_04900: penicillin-binding protein 2 [K03587; EC 3.4.16.4]
